Selenocysteinyl-tRNA(Sec) biosynthesis in Paenibacillus silvestris

Class: Aminoacyl-tRNA biosynthesis. Proteins placed by automatic annotation (unreviewed entries).

Sub-pathway: L-seryl-tRNA(Sec) from L-serine and tRNA(Sec)
Step 1 of 1: serine--tRNA ligase (EC 6.1.1.11). Genes: serS (GQF01_09165, A0A6L8UWM6)
  tRNA(Sec) + L-serine + ATP = L-seryl-tRNA(Sec) + AMP + diphosphate + H(+) [RHEA:42580]
  tRNA(Ser) + L-serine + ATP = L-seryl-tRNA(Ser) + AMP + diphosphate + H(+) [RHEA:12292]
